Isoleucine, leucine, valine biosynthesis in Aestuariispira ectoiniformans SWCN16

Genome GCF_025136295.1 (Alphaproteobacteria); 11 of 11 orthologous groups present.

- IlvA, Threonine deaminase (COG1171; EC 4.3.1.19): IF205_RS01660 (WP_259781550.1, 407 aa), IF205_RS04885 (WP_259782172.1, 319 aa), IF205_RS06600 (WP_259782501.1, 331 aa), IF205_RS07325 (WP_259782633.1, 324 aa), IF205_RS08155 (WP_259782794.1, 321 aa), IF205_RS09260 (WP_259783008.1, 400 aa), IF205_RS11935 (WP_259779592.1, 335 aa)
  L-threonine = 2-oxobutanoate + NH4(+)
- IlvB, Acetolactate synthase large subunit (COG0028; EC 2.2.1.6): IF205_RS15500 (WP_259780261.1, 555 aa), IF205_RS18185 (WP_259780769.1, 586 aa)
  2 pyruvate + H(+) = (2S)-2-acetolactate + CO2
- IlvH, Acetolactate synthase small subunit (COG0440; EC 2.2.1.6): IF205_RS18180 (WP_259780768.1, 189 aa)
  2 pyruvate + H(+) = (2S)-2-acetolactate + CO2
- IlvC, Ketol-acid reductoisomerase (COG0059; EC 1.1.1.86): IF205_RS18170 (WP_259780766.1, 339 aa)
  (1) (2R)-2,3-dihydroxy-3-methylbutanoate + NADP(+) = (2S)-2-acetolactate + NADPH + H(+). (2) (2R,3R)-2,3-dihydroxy-3-methylpentanoate + NADP(+) = (S)-2-ethyl-2-hydroxy-3-oxobutanoate + NADPH + H(+)
- IlvD, Dihydroxyacid dehydratase (COG0129; EC 4.2.1.9): IF205_RS05875 (WP_259782361.1, 580 aa), IF205_RS13625 (WP_259779909.1, 616 aa), IF205_RS14735 (WP_259780113.1, 597 aa)
  (2R)-2,3-dihydroxy-3-methylbutanoate = 3-methyl-2-oxobutanoate + H2O
- LeuA, Isopropylmalate synthase (COG0119; EC 2.3.3.13): IF205_RS04560 (WP_259782111.1, 428 aa), IF205_RS05010 (WP_259782196.1, 558 aa), IF205_RS10520 (WP_259779329.1, 300 aa), IF205_RS16615 (WP_259780474.1, 530 aa)
  3-methyl-2-oxobutanoate + acetyl-CoA + H2O = (2S)-2-isopropylmalate + CoA + H(+)
- LeuC, 3-isopropylmalate dehydratase large subunit (COG0065; EC 4.2.1.33): IF205_RS04555 (WP_259782110.1, 653 aa), IF205_RS06570 (WP_259782495.1, 468 aa)
  (2R,3S)-3-isopropylmalate = (2S)-2-isopropylmalate
- LeuD, 3-isopropylmalate dehydratase small subunit (COG0066; EC 4.2.1.33): IF205_RS04555 (WP_259782110.1, 653 aa), IF205_RS06560 (WP_259782493.1, 206 aa)
  (2R,3S)-3-isopropylmalate = (2S)-2-isopropylmalate
- IlvE, Branched-chain amino acid aminotransferase (COG0115; EC 2.6.1.42): IF205_RS07660 (WP_259782700.1, 268 aa), IF205_RS13040 (WP_259779798.1, 287 aa), IF205_RS18960 (WP_259780921.1, 300 aa), IF205_RS19185 (WP_259780963.1, 278 aa)
  L-leucine + 2-oxoglutarate = 4-methyl-2-oxopentanoate + L-glutamate
- AspB, Alanine aminotransferase (COG0436; EC 2.6.1.2): IF205_RS01705 (WP_259781559.1, 376 aa), IF205_RS02830 (WP_259781778.1, 404 aa), IF205_RS08725 (WP_259782905.1, 386 aa), IF205_RS08795 (WP_259782919.1, 384 aa), IF205_RS09585 (WP_259783063.1, 403 aa), IF205_RS12175 (WP_259779639.1, 408 aa), IF205_RS18265 (WP_259780786.1, 398 aa), IF205_RS19060 (WP_259780940.1, 402 aa)
  L-alanine + 2-oxoglutarate = pyruvate + L-glutamate
- TyrB, Aromatic amino acid transferase (COG1448; EC 2.6.1.57): IF205_RS15535 (WP_259780268.1, 395 aa)
  an aromatic L-alpha-amino acid + 2-oxoglutarate = an aromatic oxo-acid + L-glutamate
